Organism: Eragrostis curvula
Source: MapMan bin assignment (PLAZA 5.0)

Genes assigned to this bin (5):
EJB05_57112, EJB05_29921, EJB05_41443, EJB05_46343, EJB05_26081

MapMan bin: Lipid metabolism > fatty acid biosynthesis > plastidial fatty acid synthase (ptFAS) system > termination of fatty acid chains > palmitoyl-ACP thioesterase (FATB)
Identifier: 5.1.4.7.2
Parent bin: Lipid metabolism > fatty acid biosynthesis > plastidial fatty acid synthase (ptFAS) system > termination of fatty acid chains
